# External stimuli response > light > UV-A/blue light > zeitlupe-mediated photoperception > regulator protein (GIGANTEA)

Organism: Beta vulgaris
Source: MapMan bin assignment (PLAZA 5.0)

Genes assigned to this bin (1):
- EL10Ac1g01605

Identifier: 26.1.2.3.2
Parent bin: External stimuli response > light > UV-A/blue light > zeitlupe-mediated photoperception
